Organism: Cenchrus purpureus
Source: MapMan bin assignment (PLAZA 5.0)

Genes assigned to this bin (3):
- GWHGAORA031222
- GWHGAORA045212
- GWHGAORA045213

MapMan bin: Protein homeostasis > ubiquitin-proteasome system > 26S proteasome > 20S core particle > alpha-type components > component alpha type-7
Identifier: 19.2.5.1.1.7
Parent bin: Protein homeostasis > ubiquitin-proteasome system > 26S proteasome > 20S core particle > alpha-type components
